Organism: Anthoceros agrestis
Source: MapMan bin assignment (PLAZA 5.0)

Genes assigned to this bin (1):
- AagrBONN_evm.TU.Sc2ySwM_117.372

MapMan bin: RNA biosynthesis > RNA polymerase II-dependent transcription > transcription co-activation > TAF module shared with SAGA/TFIId complexes > component TAF9
Identifier: 15.3.4.1.3
Parent bin: RNA biosynthesis > RNA polymerase II-dependent transcription > transcription co-activation > TAF module shared with SAGA/TFIId complexes
